Organism: Centipeda timonae. Proteins placed by automatic annotation (unreviewed entries).

Member: UDP-N-acetylglucosamine diphosphorylase (EC 2.7.7.23); glucosamine-1-phosphate N-acetyltransferase (EC 2.3.1.157). Genes: glmU (H1B31_06840, A0A7G7VHL9)
  N-acetyl-alpha-D-glucosamine 1-phosphate + UTP + H(+) = UDP-N-acetyl-alpha-D-glucosamine + diphosphate [RHEA:13509]
  alpha-D-glucosamine 1-phosphate + acetyl-CoA = N-acetyl-alpha-D-glucosamine 1-phosphate + CoA + H(+) [RHEA:13725]
Member: UDP-3-O-(3-hydroxymyristoyl)glucosamine N-acyltransferase (EC 2.3.1.191). Genes: lpxD (H1B31_00945, A0A7G7VKC6)
  a UDP-3-O-[(3R)-3-hydroxyacyl]-alpha-D-glucosamine + a (3R)-hydroxyacyl-[ACP] = a UDP-2-N,3-O-bis[(3R)-3-hydroxyacyl]-alpha-D-glucosamine + holo-[ACP] + H(+) [RHEA:53836]

Pathway: LPS lipid A biosynthesis (bacterial outer membrane biogenesis) in Centipeda timonae.
